RNA processing > organelle machinery > pre-mRNA splicing > mitochondrial RNA splicing
Asparagus officinalis, MapMan bin assignment (PLAZA 5.0)

Identifier: 16.11.4.2
Parent bin: RNA processing > organelle machinery > pre-mRNA splicing
Child terms with annotated genes: RNA processing > organelle machinery > pre-mRNA splicing > mitochondrial RNA splicing > group-II intron splicing (14); RNA processing > organelle machinery > pre-mRNA splicing > mitochondrial RNA splicing > splicing factor (RUG3) (1); RNA processing > organelle machinery > pre-mRNA splicing > mitochondrial RNA splicing > splicing factor (MTL1) (1); RNA processing > organelle machinery > pre-mRNA splicing > mitochondrial RNA splicing > splicing factor (CFM9) (1)

RNA processing > organelle machinery > pre-mRNA splicing > mitochondrial RNA splicing > group-II intron splicing (14):
evm.TU.AsparagusV1_01.1550.V1.1, evm.TU.AsparagusV1_03.131.V1.1, evm.TU.AsparagusV1_04.217.V1.1, evm.TU.AsparagusV1_05.612.V1.1, evm.TU.AsparagusV1_06.1142.V1.1, evm.TU.AsparagusV1_06.1933.V1.1, evm.TU.AsparagusV1_06.196.V1.1, evm.TU.AsparagusV1_06.197.V1.1, evm.TU.AsparagusV1_06.331.V1.1, evm.TU.AsparagusV1_06.560.V1.1, evm.TU.AsparagusV1_07.3480.V1.1, evm.TU.AsparagusV1_08.833.V1.1, evm.TU.AsparagusV1_08.940.V1.1, evm.TU.AsparagusV1_09.82.V1.1

RNA processing > organelle machinery > pre-mRNA splicing > mitochondrial RNA splicing > splicing factor (RUG3) (1):
- evm.TU.AsparagusV1_06.153.V1.1

RNA processing > organelle machinery > pre-mRNA splicing > mitochondrial RNA splicing > splicing factor (MTL1) (1):
evm.TU.AsparagusV1_08.1071.V1.1

RNA processing > organelle machinery > pre-mRNA splicing > mitochondrial RNA splicing > splicing factor (CFM9) (1):
- evm.TU.AsparagusV1_03.1858.V1.1
